One subsystem of EMBL GEMs Thermotalea metallivorans B2 1, a genome-scale metabolic model of Thermotalea metallivorans B2 1: 4 reactions.
The model file names no subsystems; reactions are grouped by the subsystem or pathway that their identifiers have in BiGG, VMH, KEGG or MetaCyc, so a group may be only a fragment of its pathway.

1. Galactosyltransferase LPS O antigen biosynthesis
   Undecaprenyl phosphate + UDPgalactose => UMP + Undecaprenyl-diphosphate-galactose  (cytosol)

2. Rhamnosyl transferase LPS O antigen biosynthesis
   DTDP-L-rhamnose + Undecaprenyl-diphosphate-galactose => DTDP + H+ + Undecaprenyl-diphosphate-galactose-rhamnose  (cytosol)

3. Mannosyl transferase LPS O antigen biosynthesis
   GDP-D-mannose + Undecaprenyl-diphosphate-galactose-rhamnose => GDP + H+ + Undecaprenyl-diphosphate-galactose-rhamnose-mannose  (cytosol)

4. Abequosyl transferase LPS O antigen biosynthesis
   Undecaprenyl-diphosphate-galactose-rhamnose-mannose + CDP-abequose => CDP + H+ + Undecaprenyl diphosphate galactose-rhamnose-mannose-abequose  (cytosol)

Subsystem: Lipopolysaccharide Biosynthesis / Recycling